Organism: Citrus clementina
Source: MapMan bin assignment (PLAZA 5.0)

Genes assigned to this bin (2):
- LOC18037066 (threonine synthase, chloroplastic)
- LOC18053762 (threonine synthase 1, chloroplastic)

MapMan bin: Amino acid metabolism > biosynthesis > aspartate family > aspartate-derived amino acids > threonine > threonine synthase
Identifier: 4.1.2.2.7.1
Parent bin: Amino acid metabolism > biosynthesis > aspartate family > aspartate-derived amino acids > threonine
